Glycolysis in Leptospira santarosai str. MOR084

Class: Carbohydrate degradation. Proteins placed by automatic annotation (unreviewed entries).

Sub-pathway: D-glyceraldehyde 3-phosphate and glycerone phosphate from D-glucose
Step 2 of 4: glucose-6-phosphate isomerase (EC 5.3.1.9). Genes: pgi (LEP1GSC179_2612, A0A0E2BPR8)
  alpha-D-glucose 6-phosphate = beta-D-fructose 6-phosphate [RHEA:11816]
Step 3 of 4: 6-phosphofructokinase (EC 2.7.1.11); diphosphate--fructose-6-phosphate 1-phosphotransferase (EC 2.7.1.90). Genes: pfkA (LEP1GSC179_0817, A0A0E2BGQ8)
  beta-D-fructose 6-phosphate + ATP = beta-D-fructose 1,6-bisphosphate + ADP + H(+) [RHEA:16109]
  beta-D-fructose 6-phosphate + diphosphate = beta-D-fructose 1,6-bisphosphate + phosphate + H(+) [RHEA:13613]

Sub-pathway: D-glyceraldehyde 3-phosphate from glycerone phosphate
Step 1 of 1: triose-phosphate isomerase (EC 5.3.1.1). Genes: tpiA (LEP1GSC179_1486, A0A0E2BTM7)
  D-glyceraldehyde 3-phosphate = dihydroxyacetone phosphate [RHEA:18585]

Sub-pathway: pyruvate from D-glyceraldehyde 3-phosphate
Step 2 of 5: phosphoglycerate kinase (EC 2.7.2.3). Genes: pgk (LEP1GSC179_1483, A0A0E2BIY9)
  (2R)-3-phosphoglycerate + ATP = (2R)-3-phospho-glyceroyl phosphate + ADP [RHEA:14801]
Step 3 of 5: phosphoglycerate mutase (2,3-diphosphoglycerate-dependent) (EC 5.4.2.11); phosphoglycerate mutase (2,3-diphosphoglycerate-independent) (EC 5.4.2.12). Genes: gpmI (LEP1GSC179_3276, A0A0E2BGS2)
  (2R)-2-phosphoglycerate = (2R)-3-phosphoglycerate [RHEA:15901]
Step 4 of 5: phosphopyruvate hydratase (EC 4.2.1.11). Genes: eno (LEP1GSC179_0637, A0A0E2B8W2)
  (2R)-2-phosphoglycerate = phosphoenolpyruvate + H2O [RHEA:10164]
Step 5 of 5: pyruvate kinase (EC 2.7.1.40). Genes: pyk_2 (LEP1GSC179_2373, A0A0E2BEE7), pyk_1 (LEP1GSC179_0955, A0A0E2BKT9)
  pyruvate + ATP = phosphoenolpyruvate + ADP + H(+) [RHEA:18157]
